Organism: Streptomyces caeruleatus. Proteins placed by automatic annotation (unreviewed entries).

Sub-pathway: CO(2) and NH(3) from urea (urease route)
Step 1 of 1: urease (EC 3.5.1.5). Genes: AQJ67_34260 (A0A101TPW8), ureC (AQJ67_32095, A0A101TQX3), ureC (AQJ67_34255, A0A117RKT0), ureB (AQJ67_32100, A0A117RL46), ureA (AQJ67_32105, A0A124I7Q9)
  urea + 2 H2O + H(+) = hydrogencarbonate + 2 NH4(+) [RHEA:20557]

Pathway: urea degradation (nitrogen metabolism) in Streptomyces caeruleatus.
